EMBL GEMs Arthrobacter subterraneus NP 1H: Fatty Acid Degradation
Organism: Arthrobacter subterraneus NP 1H
3 reactions and 4 genes.
The model file names no subsystems; reactions are grouped by the subsystem or pathway that their identifiers have in BiGG, VMH, KEGG or MetaCyc, so a group may be only a fragment of its pathway.

1. Acyl-CoA dehydrogenase (butanoyl-CoA), EC 1.3.99.2
   Crotonoyl-CoA + H+ + NADH -> Butanoyl-CoA + NAD+  (cytosol)
   Genes: WP_090584640.1 or WP_090585349.1 or WP_090586899.1

2. Acyl-CoA dehydrogenase (hexanoyl-CoA), EC 1.3.1.44
   H+ + Trans-Hex-2-enoyl-CoA + NADH -> Hexanoyl-CoA (n-C6:0CoA) + NAD+  (cytosol)
   Genes: WP_090584640.1 or WP_090585349.1 or WP_090586899.1

3. Fatty acid  CoA ligase  tetradecanoate
   ATP + CoA + Tetradecanoate (n-C14:0) -> AMP + Diphosphate + Tetradecanoyl-CoA (n-C14:0CoA)  (cytosol)
   Genes: WP_090584614.1